# AALP_AA8G506400 targets (part 1 of 3)

Organism: Arabis alpina
Source: PlantRegMap
Method: promoter scan with the factor's binding motif, no further support

Genes with the motif in their promoter (4662):
AALP_AA3G254500, AALP_AA5G181200, AALP_AA1G209200, AALP_AA3G141800, AALP_AA1G211200, AALP_AA6G353800, AALP_AA2G055600, AALP_AA8G486200, AALP_AA8G311300, AALP_AA1G165500, AALP_AAs73230U000200, AALP_AAs66747U002000, AALP_AA1G203400, AALP_AA7G005900, AALP_AA4G235800, AALP_AA5G210000, AALP_AA4G061500, AALP_AA2G180500, AALP_AAs71527U000100, AALP_AA3G026300, AALP_AA3G040200, AALP_AA7G018300, AALP_AA5G234000, AALP_AA2G250900, AALP_AA4G079700,
AALP_AA7G033600, AALP_AA2G070800, AALP_AA3G267700, AALP_AA6G154000, AALP_AA2G058100, AALP_AA8G033600, AALP_AA1G111300, AALP_AAs44396U000200, AALP_AA2G128000, AALP_AA8G074900, AALP_AA3G139100, AALP_AA5G239100, AALP_AA2G088900, AALP_AA3G149400, AALP_AA4G265200, AALP_AA2G086900, AALP_AA7G245700, AALP_AA1G005700, AALP_AA2G182000, AALP_AA1G129200, AALP_AA5G250700, AALP_AA8G309100, AALP_AA4G199100, AALP_AA8G350200, AALP_AA8G269300,
AALP_AA1G231400, AALP_AA1G032000, AALP_AA5G219700, AALP_AA1G192300, AALP_AA4G138300, AALP_AA1G176700, AALP_AA3G178700, AALP_AAs62920U000400, AALP_AA8G096000, AALP_AA6G222400, AALP_AA2G184100, AALP_AA3G131100, AALP_AA8G316500, AALP_AA4G091000, AALP_AA6G124800, AALP_AA5G025600, AALP_AA6G328300, AALP_AA7G200700, AALP_AA6G256800, AALP_AA7G265500, AALP_AA4G201100, AALP_AA1G049500, AALP_AA1G192900, AALP_AA7G245500, AALP_AA6G183200,
AALP_AA8G509300, AALP_AA8G298700, AALP_AA5G240600, AALP_AA1G222300, AALP_AA1G118600, AALP_AA5G249900, AALP_AA3G122300, AALP_AA4G063300, AALP_AA5G105800, AALP_AA8G154200, AALP_AA1G203500, AALP_AA7G016800, AALP_AA8G010900, AALP_AA8G278800, AALP_AA3G054800, AALP_AAs65080U000100, AALP_AA8G403400, AALP_AA6G111100, AALP_AAs50253U001000, AALP_AA8G478400, AALP_AA1G095600, AALP_AA6G291200, AALP_AA2G093000, AALP_AA8G209700, AALP_AA8G309700,
AALP_AA1G109200, AALP_AA5G197300, AALP_AA5G108200, AALP_AA2G076300, AALP_AA7G013200, AALP_AA8G394100, AALP_AA8G409700, AALP_AAs59055U000200, AALP_AA1G045400, AALP_AA8G226900, AALP_AA1G314900, AALP_AA6G231300, AALP_AA4G107700, AALP_AA5G167300, AALP_AA3G347200, AALP_AA8G218300, AALP_AA8G031000, AALP_AA2G097000, AALP_AA8G178600, AALP_AA2G103100, AALP_AAs59301U000100, AALP_AA8G296200, AALP_AA6G277000, AALP_AA5G003500, AALP_AA5G001400,
AALP_AA6G062800, AALP_AA8G278200, AALP_AA5G044000, AALP_AA7G163400, AALP_AA2G046900, AALP_AA3G098600, AALP_AA3G016400, AALP_AA3G137200, AALP_AA7G102500, AALP_AA7G264500, AALP_AA2G020100, AALP_AA7G072500, AALP_AAs65934U000300, AALP_AA5G263400, AALP_AA2G147400, AALP_AA5G164300, AALP_AA8G279000, SPL2, AALP_AA3G087900, AALP_AA2G130100, AALP_AAs68662U000100, AALP_AA8G379300, AALP_AA5G075600, AALP_AA8G014600, AALP_AA4G018200,
AALP_AA2G129900, AALP_AA1G126700, AALP_AA5G058300, AALP_AA5G145800, AALP_AA3G166200, AALP_AA7G010400, AALP_AA1G280400, AALP_AA6G068400, AALP_AA5G149500, AALP_AA2G253900, AALP_AA6G063900, AALP_AA7G034600, AALP_AA1G067600, AALP_AA3G200100, AALP_AA4G218900, AALP_AA6G223400, AALP_AA1G245700, AALP_AAs72841U000300, AALP_AA3G350200, AALP_AA7G061000, AALP_AA1G311900, AALP_AA5G132300, AALP_AAs70229U000100, AALP_AA8G511900, AALP_AA5G183900,
AALP_AA5G098800, AALP_AA4G085600, AALP_AA7G119600, AALP_AA6G063600, AALP_AA5G135300, AALP_AA8G436100, AALP_AA1G279300, AALP_AA2G186800, AALP_AA7G177900, AALP_AA2G071100, AALP_AA5G231900, AALP_AA2G000300, AALP_AA1G142400, AALP_AA5G122600, AALP_AA7G000900, AALP_AA7G041000, AALP_AA4G236200, AALP_AA2G172900, AALP_AA4G154200, AALP_AA5G215400, AALP_AA4G235600, AALP_AA4G054200, AALP_AA8G332100, AALP_AA2G217700, AALP_AA6G065900,
AALP_AA6G300000, AALP_AA8G353700, AALP_AA7G241700, AALP_AA7G097200, AALP_AA6G022700, AALP_AA4G025900, AALP_AA4G017500, AALP_AA4G237800, AALP_AA7G207200, AALP_AA6G242100, AALP_AA4G159700, AALP_AA8G257200, AALP_AA1G243400, AALP_AA6G012800, AALP_AA2G112900, AALP_AA3G081800, AALP_AA8G178700, AALP_AA6G001600, AALP_AA8G053400, AALP_AAs63106U000100, AALP_AA3G310100, AALP_AA2G181000, AALP_AA1G027500, AALP_AA3G134800, AALP_AA1G224900,
AALP_AA7G099000, AALP_AA6G100900, AALP_AA6G001700, AALP_AA3G258900, AALP_AA5G291000, AALP_AA6G118100, AALP_AA4G125600, AALP_AA2G057000, AALP_AA8G228200, AALP_AA7G192800, AALP_AA8G229800, AALP_AAs67435U000400, AALP_AA4G117800, AALP_AA8G011600, AALP_AA6G023300, AALP_AA1G316900, AALP_AA5G250600, AALP_AAs67539U000600, AALP_AAs69640U000100, AALP_AA6G082600, AALP_AA4G097900, AALP_AA4G268200, AALP_AA7G210200, AALP_AA8G273000, AALP_AA5G040100,
AALP_AA7G195000, AALP_AA6G074500, AALP_AA6G142600, AALP_AA1G147100, AALP_AA1G000600, AALP_AA3G315800, AALP_AA1G149900, AALP_AAs72347U000100, AALP_AA4G088400, AALP_AA8G010800, AALP_AA6G257100, AALP_AA2G054100, AALP_AA5G081200, AALP_AA5G052100, AALP_AA1G304400, AALP_AA4G152600, AALP_AA8G128700, AALP_AA3G364400, AALP_AA5G160100, AALP_AA5G099600, AALP_AAs66355U000100, AALP_AA3G080500, AALP_AA3G242000, AALP_AA4G270700, AALP_AA5G176600,
AALP_AA4G055000, AALP_AAs62136U000100, AALP_AA3G243800, AALP_AA8G249500, AALP_AA3G287600, AALP_AA5G084700, AALP_AA2G214600, AALP_AA4G023000, AALP_AA4G233600, AALP_AA2G149300, AALP_AA6G050400, AALP_AA7G191400, AALP_AA8G473400, AALP_AA3G103000, AALP_AA6G169400, AALP_AA3G282300, AALP_AA7G098700, AALP_AA8G109600, AALP_AA2G154500, AALP_AA2G173900, AALP_AA8G270800, AALP_AA7G009300, AALP_AAs50902U000600, AALP_AA8G408200, AALP_AA8G484100,
AALP_AAs50609U000200, AALP_AA8G440400, AALP_AA8G189000, AALP_AA1G270300, AALP_AA1G054900, AALP_AAs69897U000100, AALP_AA7G267000, AALP_AA5G290000, AALP_AA6G030900, AALP_AA6G345100, AALP_AA4G070100, AALP_AA7G022400, AALP_AAs55566U000100, AALP_AA3G000900, AALP_AA3G137500, AALP_AA1G297400, AALP_AA4G264400, AALP_AA4G022000, AALP_AA8G297100, AALP_AA4G158800, AALP_AA7G035200, AALP_AA7G074200, AALP_AA7G269500, AALP_AA3G275100, AALP_AA6G029800,
AALP_AA1G153500, AALP_AA8G023700, AALP_AA3G106400, AALP_AA5G132400, AALP_AA1G136000, AALP_AA8G178200, AALP_AA4G122700, AALP_AAs51090U000100, AALP_AA3G009200, AALP_AA8G059300, AALP_AA4G159500, AALP_AAs50181U000100, AALP_AA6G067700, AALP_AA2G085200, AALP_AAs58765U000400, AALP_AA4G240400, AALP_AA4G252600, AALP_AA2G008100, AALP_AA2G008300, AALP_AA8G270600, AALP_AAs62367U000700, AALP_AA8G416500, AALP_AA3G249200, AALP_AA3G151400, AALP_AA6G107800,
AALP_AA3G152600, AALP_AA6G255800, AALP_AA4G130400, AALP_AA5G061100, AALP_AA4G140800, AALP_AA5G048300, AALP_AA5G009800, AALP_AA4G040000, AALP_AA3G260200, AALP_AA1G045000, AALP_AA5G008800, AALP_AA3G218600, AALP_AAs44589U000100, AALP_AA8G481800, AALP_AA3G140800, AALP_AA8G417800, AALP_AA2G110300, AALP_AA4G131200, AALP_AA7G190100, AALP_AA1G107800, AALP_AA6G025400, AALP_AA3G181400, AALP_AA2G219500, AALP_AAs67825U000100, AALP_AA2G150600,
AALP_AA7G179700, AALP_AA8G490700, AALP_AA8G267200, AALP_AA6G249400, AALP_AA3G304800, AALP_AA3G177200, AALP_AA2G125100, AALP_AA6G352100, AALP_AA8G363500, AALP_AA1G053500, AALP_AA3G262000, AALP_AA6G013900, AALP_AA8G291500, AALP_AA7G213500, AALP_AA6G082100, AALP_AA8G142400, AALP_AA3G023400, AALP_AA8G356300, AALP_AA8G497100, AALP_AA7G154400, AALP_AA1G163800, AALP_AA3G036000, AALP_AA3G149500, AALP_AA3G188500, AALP_AA2G195000,
AALP_AAs53632U000100, AALP_AA5G166100, AALP_AA7G065900, AALP_AA3G228800, AALP_AA5G011500, AALP_AA7G085800, AALP_AA6G117600, AALP_AA3G199200, AALP_AA6G067300, AALP_AA6G153200, AALP_AA8G048600, AALP_AA7G011000, AALP_AA2G029800, AALP_AA1G113500, AALP_AA8G028100, AALP_AA4G029100, AALP_AA6G132800, AALP_AA6G210100, AALP_AAs61219U000100, AALP_AA7G204400, AALP_AA8G097800, AALP_AA8G461400, AALP_AA6G157300, AALP_AA8G098000, AALP_AA1G249800,
AALP_AA7G207400, AALP_AA8G514800, AALP_AA2G059600, AALP_AA1G093900, AALP_AA2G153600, AALP_AA6G081600, AALP_AA8G464500, AALP_AA8G328300, AALP_AA6G341300, AALP_AA5G272800, AALP_AA4G064300, AALP_AA4G271200, AALP_AA5G031200, AALP_AA5G181100, AALP_AA8G374500, AALP_AA3G309300, AALP_AA4G268400, AALP_AAs65213U000100, AALP_AA6G024200, AALP_AA5G002700, AALP_AA1G117400, AALP_AA2G045700, AALP_AA4G053400, AALP_AA2G106400, AALP_AA2G213300,
AALP_AA1G013100, AALP_AA3G284500, AALP_AA3G330700, AALP_AA6G208300, AALP_AA2G185500, AALP_AA2G140300, AALP_AA8G108100, AALP_AA7G260400, AALP_AA3G163000, AALP_AA1G262400, AALP_AA8G475500, AALP_AA6G263100, AALP_AA3G135800, AALP_AA4G181000, AALP_AA3G047000, AALP_AA1G015000, AALP_AAs68745U000400, AALP_AA2G089400, AALP_AA2G004300, AALP_AA3G317000, AALP_AA1G009600, AALP_AA3G114900, AALP_AA4G220200, AALP_AA6G348700, AALP_AA1G331700,
AALP_AA6G358100, AALP_AA3G297900, AALP_AA5G111900, AALP_AA5G244900, AALP_AA4G204800, AALP_AA1G160500, AALP_AA1G154800, AALP_AA4G101100, AALP_AA8G303500, AALP_AA3G066900, AALP_AA4G008800, AALP_AA4G116800, AALP_AA6G244900, AALP_AA1G204500, AALP_AA2G175100, AALP_AA3G232600, AALP_AA6G286900, AALP_AA5G066000, AALP_AA4G212000, AALP_AA1G341700, AALP_AA1G183700, AALP_AA6G075900, AALP_AAs53620U000200, AALP_AA5G222600, AALP_AA8G131300,
AALP_AA5G096000, AALP_AA5G064200, AALP_AA1G176200, AALP_AA2G095800, AALP_AA5G193800, AALP_AA3G181900, AALP_AA8G377600, AALP_AA5G236600, AALP_AA3G108100, AALP_AA1G168800, AALP_AA7G050300, AALP_AA3G172600, AALP_AA4G267300, AALP_AA5G108600, AALP_AA4G045400, AALP_AA4G262700, AALP_AA3G292300, AALP_AA6G114100, AALP_AA8G339300, AALP_AA6G271600, AALP_AA1G090300, AALP_AA2G013700, AALP_AA7G243200, AALP_AA8G247500, AALP_AA6G211100,
AALP_AA7G021600, AALP_AAs40983U000100, AALP_AA5G032900, AALP_AA6G325300, AALP_AA1G141800, AALP_AA3G011100, AALP_AA4G046700, AALP_AAs41798U000200, AALP_AA6G168400, AALP_AA1G244700, AALP_AA8G049700, AALP_AA7G086400, AALP_AA6G351500, AALP_AA1G281000, AALP_AA5G044100, AALP_AA8G434000, AALP_AA7G252700, AALP_AA8G233700, AALP_AA5G107500, AALP_AA2G025800, AALP_AA8G338600, AALP_AAs64740U000100, AALP_AA3G007600, AALP_AA8G091300, AALP_AA4G169400,
AALP_AA3G334800, AALP_AA3G325000, AALP_AA3G337500, AALP_AA6G104700, AALP_AA1G084800, AALP_AA3G099200, AALP_AA2G180300, AALP_AA4G118900, AALP_AA6G080800, AALP_AA6G038800, AALP_AA4G030400, AALP_AA4G001700, AALP_AA3G009300, AALP_AA7G002400, AALP_AA2G018700, AALP_AA1G145600, AALP_AA8G388900, AALP_AA8G296500, AALP_AA8G195600, AALP_AA1G350100, AALP_AA1G046600, AALP_AA5G173200, AALP_AA2G257600, AALP_AA8G083400, AALP_AA4G102500,
AALP_AA7G209400, AALP_AA4G006100, AALP_AA4G127700, AALP_AA8G290000, AALP_AA4G215900, AALP_AA6G130500, AALP_AA8G203200, AALP_AA2G109500, AALP_AA6G348300, AALP_AA8G092600, AALP_AA3G262500, AALP_AA3G356600, AALP_AA7G128200, AALP_AA1G110900, AALP_AA6G189900, AALP_AAs42446U000100, AALP_AA6G026900, AALP_AA8G243000, AALP_AA5G046600, AALP_AA5G138500, AALP_AA7G143900, AALP_AA8G109900, AALP_AAs55143U000200, AALP_AA8G454900, AALP_AA7G258700,
AALP_AA3G027900, AALP_AA6G126600, AALP_AA8G143000, AALP_AA6G276300, PFP-BETA, AALP_AA2G032300, AALP_AA8G302200, AALP_AA8G183200, AALP_AA6G112700, AALP_AA5G071100, AALP_AA1G006800, AALP_AA6G094400, AALP_AA3G171600, AALP_AAs51720U000500, AALP_AA4G225800, AALP_AA7G225300, AALP_AA8G324000, AALP_AA6G190900, AALP_AA4G175800, AALP_AA6G316600, AALP_AA3G005600, AALP_AA7G192400, AALP_AA4G166000, AALP_AA6G137000, AALP_AAs71746U000500,
AALP_AA6G143500, AALP_AA2G244300, AALP_AA8G191800, AALP_AA5G048600, AALP_AA3G251200, AALP_AA8G141600, AALP_AA6G318700, AALP_AA2G031600, AALP_AA8G462200, AALP_AA2G112600, AALP_AA5G011600, AALP_AA8G107100, AALP_AA8G087600, AALP_AA8G462500, AALP_AAs44027U000100, AALP_AA3G305000, AALP_AA2G231800, AALP_AA7G070000, AALP_AA8G043300, AALP_AA1G106700, AALP_AA5G024400, AALP_AA5G276100, AALP_AA6G221300, AALP_AA6G280100, AALP_AA8G031500,
AALP_AA8G204400, AALP_AA3G168500, AALP_AA1G246800, AALP_AA8G433400, AALP_AA4G123000, AALP_AA8G261700, AALP_AA8G075600, AALP_AA7G269100, AALP_AA8G062600, AALP_AAs72314U000400, AALP_AA1G205500, AALP_AA1G314600, AALP_AA7G170800, AALP_AA1G216600, AALP_AA8G312900, AALP_AA1G286600, AALP_AA6G348600, AALP_AAs45078U000700, AALP_AA1G081700, AALP_AA6G253300, AALP_AA6G342300, AALP_AA1G104700, AALP_AA6G012500, AALP_AA7G141100, AALP_AAs74839U000700,
AALP_AA4G106000, AALP_AA6G058400, AALP_AA7G033800, AALP_AA4G082300, AALP_AA1G327600, AALP_AA8G166600, AALP_AA8G283600, AALP_AA1G269100, AALP_AA5G139400, AALP_AA5G138000, AALP_AA3G363400, AALP_AA1G265500, AALP_AA4G266400, AALP_AA8G507400, AALP_AA6G312300, AALP_AA4G172300, AALP_AA6G189600, AALP_AA4G024100, AALP_AA1G321600, AALP_AA8G431500, AALP_AA3G168800, AALP_AA3G125200, AALP_AA2G027500, AALP_AA1G192700, AALP_AA5G024900,
AALP_AA8G043200, AALP_AA7G275800, AALP_AA1G137600, AALP_AA6G319000, AALP_AA5G112100, AALP_AA6G194600, AALP_AA8G423900, AALP_AA2G061100, AALP_AA4G050500, AALP_AA8G460400, AALP_AA8G353400, AALP_AA2G203800, AALP_AAs54433U000100, AALP_AA3G023300, AALP_AA3G131800, AALP_AA8G090700, AALP_AAs42834U000100, AALP_AA3G040400, AALP_AA5G246700, AALP_AA3G134700, AALP_AA5G254300, AALP_AA7G120900, AALP_AAs42556U000300, MLO, AALP_AA4G136600,
AALP_AAs48252U000300, AALP_AA2G144800, AALP_AA3G194700, AALP_AA1G232600, AALP_AA8G474000, AALP_AA6G303500, AALP_AA7G075800, AALP_AA7G022700, AALP_AA3G362900, AALP_AA7G174300, AALP_AA8G428200, AALP_AA3G239300, AALP_AA8G116000, AALP_AA1G341800, AALP_AA4G168100, AALP_AA4G217300, AALP_AA7G158800, AALP_AA1G066400, AALP_AA5G078900, AALP_AA6G155900, AALP_AA6G343700, AALP_AA6G285700, AALP_AA1G331600, AALP_AA2G193800, AALP_AA6G359700,
AALP_AA4G066500, AALP_AA7G115800, SPL6, AALP_AA7G074100, AALP_AA6G177600, AALP_AA6G232300, AALP_AAs46730U000100, AALP_AA5G175000, AALP_AA8G399200, AALP_AA7G060100, AALP_AA2G233100, AALP_AA3G267100, AALP_AA7G016900, AALP_AA3G063100, AALP_AA7G250800, AALP_AA4G195200, AALP_AA6G282200, AALP_AA3G178400, AALP_AA3G352800, AALP_AA3G072000, AALP_AA4G004800, AALP_AA3G132200, AALP_AA2G156400, AALP_AA8G332800, AALP_AAs61717U000100,
AALP_AA1G347900, AALP_AA3G253000, AALP_AA6G234500, AALP_AA3G345100, AALP_AA7G062400, AALP_AA6G177400, AALP_AA7G253400, AALP_AAs59244U000100, AALP_AA2G187300, AALP_AA6G317000, AALP_AA1G162100, AALP_AA8G419900, AALP_AA4G167700, AALP_AA8G474700, AALP_AA2G138200, AALP_AA6G012600, AALP_AAs57304U000300, AALP_AA8G292400, AALP_AA4G153300, AALP_AA7G167200, AALP_AA7G052300, AALP_AA6G171300, AALP_AA3G242200, AALP_AA1G053800, AALP_AA3G306900,
AALP_AA8G362100, AALP_AA6G260700, AALP_AA3G049300, AALP_AA2G153300, AALP_AA2G171600, AALP_AA2G210700, AALP_AA2G171400, AALP_AA6G025900, AALP_AA3G332700, AALP_AA4G012000, AALP_AA1G261800, AALP_AA8G093700, AALP_AAs49767U000200, AALP_AA7G064000, AALP_AA2G136800, AALP_AA8G306300, AALP_AA8G035600, AALP_AA4G087400, AALP_AA1G085800, AALP_AA1G122100, AALP_AA2G200000, AALP_AA5G001100, AALP_AA8G451500, AALP_AAs52747U000100, AALP_AA1G148100,
AALP_AA1G030000, AALP_AA5G030000, AALP_AA3G265400, AALP_AA6G088900, AALP_AA8G077100, AALP_AA5G176000, AALP_AA6G089600, AALP_AA6G217800, AALP_AA6G333000, AALP_AA5G234700, AALP_AA3G225000, AALP_AA8G144500, AALP_AA6G272800, AALP_AA3G101800, AALP_AA5G155800, AALP_AA4G205900, AALP_AA6G047700, AALP_AA7G173100, AALP_AA5G048800, AALP_AA8G512000, AALP_AAs66884U000200, AALP_AA5G098500, AALP_AA1G241400, AALP_AA5G136400, AALP_AA4G135400,
AALP_AA2G204900, AALP_AA3G159600, AALP_AA1G040100, AALP_AA8G267500, AALP_AA3G188000, AALP_AA8G278400, AALP_AA2G037900, AALP_AA7G005100, AALP_AA8G118200, AALP_AA8G109800, AALP_AA4G196300, AALP_AA3G008500, AALP_AA8G049400, AALP_AA6G255300, AALP_AA8G470700, AALP_AA2G258900, AALP_AA6G335400, AALP_AA8G509100, AALP_AA5G088700, AALP_AA3G353000, AALP_AA5G027500, AALP_AA2G029500, AALP_AAs49431U000200, AALP_AA8G375800, AALP_AAs55560U001600,
AALP_AA4G055500, AALP_AA6G109100, AALP_AA8G417200, AALP_AA7G271700, AALP_AA1G227000, AALP_AA6G214800, AALP_AA7G083000, AALP_AA6G105800, AALP_AA6G276200, AALP_AA7G151100, AALP_AA3G017000, AALP_AA4G140100, AALP_AA5G261300, AALP_AA1G320900, AALP_AA5G051900, AALP_AA1G311300, AALP_AA5G004700, AALP_AA5G089700, AALP_AA4G028900, AALP_AA6G303700, AALP_AA6G067200, AALP_AA5G099700, AALP_AA4G012600, AALP_AAs74477U000200, AALP_AA2G115600,
AALP_AA3G303800, AALP_AA6G325600, AALP_AA6G197200, AALP_AAs62679U000100, AALP_AA6G238000, AALP_AA7G055200, AALP_AAs66813U000100, AALP_AA8G033300, AALP_AA8G158800, AALP_AA5G162600, AALP_AA4G185800, AALP_AA2G067800, AALP_AA5G176700, AALP_AA4G100400, AALP_AA4G087900, AALP_AA7G216900, AALP_AA3G065500, AALP_AA4G244100, AALP_AA7G042100, AALP_AA2G009000, AALP_AA8G131500, AALP_AA1G291900, AALP_AA3G232300, AALP_AA3G085200, AALP_AA6G224900,
AALP_AA5G166400, AALP_AA6G020500, AALP_AA3G299800, AALP_AA8G322400, AALP_AA3G231000, AALP_AAs59949U000300, AALP_AA8G353900, AALP_AA5G248300, AALP_AA8G357900, AALP_AA1G253000, AALP_AA8G369000, AALP_AA1G282200, AALP_AA7G050500, AALP_AA1G023900, AALP_AA1G193800, AALP_AA1G263800, AALP_AA3G322700, AALP_AA2G035600, AALP_AA2G132200, AALP_AAs69390U000100, AALP_AA4G049800, AALP_AA5G158400, AALP_AA7G154700, AALP_AA4G246100, AALP_AA2G207600,
AALP_AA1G295400, AALP_AA8G211100, AALP_AA1G061500, AALP_AA3G161000, AALP_AA3G176300, AALP_AA3G284400, AALP_AA5G253300, AALP_AA5G086200, AALP_AA7G127400, AALP_AA7G029700, AALP_AAs60715U000100, AALP_AA8G170800, AALP_AA8G280100, AALP_AA6G331700, AALP_AA6G083900, AALP_AA7G235200, AALP_AA1G077800, AALP_AA8G215800, AALP_AA8G419300, AALP_AA4G018900, AALP_AA7G166000, AALP_AA8G373500, AALP_AA7G055600, AALP_AA7G134000, AALP_AA6G242800,
AALP_AA2G160800, AALP_AA3G265500, AALP_AA5G120700, AALP_AA8G106300, AALP_AA4G058000, AALP_AA6G266800, AALP_AA8G450600, AALP_AA5G026200, AALP_AA5G074000, AALP_AA7G042000, AALP_AA8G065400, AALP_AA1G247400, AALP_AA3G053300, AALP_AAs69126U000100, AALP_AA5G292000, AALP_AA3G252700, AALP_AA5G141100, AALP_AA7G024700, AALP_AA1G212400, AALP_AA3G212500, AALP_AA1G029900, AALP_AA7G020900, AALP_AA1G026800, AALP_AA3G240100, AALP_AA8G330000,
AALP_AA4G138700, AALP_AAs68488U000700, AALP_AA1G236800, AALP_AA6G299400, AALP_AA6G313300, AALP_AA3G191800, AALP_AA1G232500, AALP_AA2G150200, AALP_AA3G357100, AALP_AAs72290U000100, AALP_AA8G214700, AALP_AA7G196300, AALP_AA6G242900, AALP_AAs66013U000100, AALP_AA6G019000, AALP_AA3G184400, AALP_AA3G215600, AALP_AA8G363900, AALP_AA6G245300, AALP_AA6G354400, AALP_AA1G328200, AALP_AA8G323100, AALP_AA7G106300, AALP_AA7G128800, AALP_AAs63255U000100,
AALP_AA6G119500, AALP_AA3G250500, AALP_AA4G096400, AALP_AA2G166400, AALP_AA8G051900, AALP_AA5G275900, AALP_AA2G210900, AALP_AA3G298800, AALP_AA8G479600, AALP_AA4G093700, AALP_AA8G466100, AALP_AA4G092300, AALP_AA5G089600, AALP_AA2G108900, AALP_AA1G205200, AALP_AA5G136500, AALP_AA8G235700, AALP_AAs72209U000100, AALP_AA4G246500, AALP_AA2G190000, AALP_AA1G178500, AALP_AA6G280700, AALP_AAs72293U000100, AALP_AA3G176600, AALP_AA4G046800,
AALP_AA8G344500, AALP_AA4G110200, AALP_AA1G268300, AALP_AA6G014800, AALP_AA7G217600, AALP_AA3G288300, AALP_AA7G068800, AALP_AA1G326400, AALP_AA6G104600, AALP_AA1G092500, AALP_AA6G172600, AALP_AA5G173700, AALP_AA4G067200, AALP_AA8G077800, AALP_AA1G212800, AALP_AA8G261400, AALP_AAs48356U000300, AALP_AA8G243700, AALP_AA1G090500, AALP_AA1G219700, AALP_AA2G185100, AALP_AA3G282600, AALP_AA6G195100, AALP_AA3G029500, AALP_AA2G213200,
AALP_AA2G047800, AALP_AA7G165800, AALP_AA1G208200, AALP_AA8G483700, AALP_AA7G070100, AALP_AA5G287300, AALP_AA3G017500, AALP_AA8G505700, AALP_AAs52006U000400, AALP_AA1G031700, AALP_AA2G179900, AALP_AA8G020500, AALP_AA5G006800, AALP_AA4G183800, AALP_AA1G057700, AALP_AA8G439800, AALP_AA5G288800, AALP_AA7G074900, AALP_AA6G360300, AALP_AA4G120800, AALP_AA2G137200, AALP_AAs51035U000100, AALP_AA8G053700, AALP_AA1G120400, AALP_AA4G083000,
AALP_AA8G415400, AALP_AA3G090400, AALP_AA8G018100, AALP_AA8G030600, AALP_AA2G093300, AALP_AAs58757U000100, AALP_AA2G197700, AALP_AA1G329300, AALP_AA8G126300, AALP_AA2G248200, AALP_AA1G347800, AALP_AA5G024200, AALP_AA7G190800, AALP_AA1G335100, AALP_AA7G225400, AALP_AA5G161800, AALP_AA7G171500, AALP_AA3G352400, AALP_AA3G044800, AALP_AA6G170900, AALP_AA8G174900, AALP_AAs47265U000200, AALP_AA1G213300, AALP_AA7G075400, AALP_AA6G297000,
AALP_AA5G049900, AALP_AA8G016000, AALP_AA8G034600, AALP_AAs52895U000200, AALP_AA6G116500, AALP_AA6G299600, AALP_AA8G308300, AALP_AA7G112000, AALP_AA5G241300, AALP_AAs67888U000100, AALP_AA4G187300, AALP_AA3G171100, AALP_AA2G139000, AALP_AA7G053900, AALP_AA2G104100, AALP_AA2G213400, AALP_AA8G383000, AALP_AA4G197200, AALP_AA1G162400, AALP_AA1G163500, AALP_AA2G240800, AALP_AA8G340000, AALP_AA5G033700, AALP_AA6G253200, AALP_AA7G229700,
AALP_AA8G004400, AALP_AA7G131000, AALP_AA7G113300, AALP_AA8G041600, AALP_AA2G252100, AALP_AA5G121500, AALP_AAs54771U000100, AALP_AA1G202200, AALP_AA6G296000, AALP_AA1G004200, AALP_AA2G123400, AALP_AA3G145200, AALP_AA7G086700, AALP_AA8G271700, AALP_AA3G328300, AALP_AA3G218800, AALP_AA6G325000, AALP_AA8G028400, AALP_AA1G263500, AALP_AA3G335000, AALP_AA8G086300, AALP_AA2G205300, AALP_AA5G153000, AALP_AA8G286300, AALP_AA3G015400,
AALP_AA1G133400, AALP_AA3G111400, AALP_AA6G309400, AALP_AA2G120600, AALP_AA1G291300, AALP_AA6G240100, AALP_AA6G231700, AALP_AA1G009500, AALP_AA8G060800, AALP_AA8G023400, AALP_AA2G083800, AALP_AA8G264100, AALP_AA1G282100, AALP_AA8G189100, AALP_AA8G169800, AALP_AA5G120500, AALP_AA6G205200, AALP_AA2G063800, AALP_AA6G034200, AALP_AA5G122500, AALP_AA6G131500, AALP_AAs44920U000200, AALP_AA8G449300, AALP_AA4G116000, AALP_AA4G120600,
AALP_AA3G363800, AALP_AA3G291700, AALP_AA3G218200, AALP_AA8G003400, AALP_AA8G150900, AALP_AA1G330900, AALP_AA5G056100, AALP_AA6G016100, AALP_AA2G146800, AALP_AA7G032300, AALP_AA4G241300, AALP_AA3G228700, AALP_AA7G101200, AALP_AA7G198200, AALP_AA1G247900, AALP_AA7G150100, AALP_AA6G073200, AALP_AA6G265500, AALP_AA3G166800, AALP_AA8G092200, AALP_AA8G312100, AALP_AA3G286600, AALP_AA8G366200, AALP_AA1G232400, AALP_AA6G329100,
AALP_AAs43197U000100, AALP_AA7G046100, AALP_AA7G249300, AALP_AA2G224700, AALP_AAs42697U000100, AALP_AA8G260200, AALP_AA2G151400, AALP_AA5G138700, AALP_AA6G313100, AALP_AA4G019200, AALP_AA4G123600, AALP_AA8G149600, AALP_AA2G154700, AALP_AA1G108000, AALP_AA5G149900, AALP_AA8G154100, AALP_AA6G158900, AALP_AA5G141700, AALP_AA3G293300, AALP_AA1G050000, AALP_AA4G096700, AALP_AA3G154700, AALP_AA6G167200, AALP_AA3G122600, AALP_AAs51224U000100,
AALP_AAs55975U000200, AALP_AA2G123100, AALP_AA8G428600, AALP_AA7G000400, AALP_AA5G202600, AALP_AA3G169000, AALP_AA1G077700, AALP_AA6G238300, AALP_AA8G451900, AALP_AA7G102400, AALP_AAs52993U000200, AALP_AA6G079600, AALP_AA6G024500, AALP_AA4G040800, AALP_AA7G269700, AALP_AA1G311700, AALP_AAs55560U001400, AALP_AA3G306700, AALP_AAs47914U000100, AALP_AA3G105200, AALP_AA5G224500, AALP_AA6G344000, AALP_AA3G306500, AALP_AA5G142600, AALP_AA6G004700,
AALP_AA1G158500, AALP_AA6G122900, AALP_AA7G150600, AALP_AA1G135900, AALP_AA6G305000, AALP_AA1G158100, AALP_AA8G193200, AALP_AA8G080600, AALP_AA3G203700, AALP_AA8G452800, AALP_AA6G026800, AALP_AA6G207400, AALP_AA2G054500, AALP_AA8G115900, AALP_AA4G076000, AALP_AAs68017U000600, AALP_AA6G152600, AALP_AA8G136000, AALP_AA3G132100, AALP_AA2G102100, AALP_AA7G270100, AALP_AAs43032U000500, AALP_AA3G180500, AALP_AA4G167000, AALP_AA8G251000,
AALP_AA3G178500, AALP_AAs51817U000100, AALP_AA5G033600, AALP_AA1G066200, AALP_AA1G198400, AALP_AA6G065400, AALP_AA6G224400, AALP_AA7G223200, AALP_AA7G136100, AALP_AA6G182700, AALP_AA5G111800, AALP_AA7G019400, AALP_AA3G182100, AALP_AA8G315800, AALP_AA1G167500, AALP_AA4G162300, AALP_AA4G059200, AALP_AAs43269U000100, AALP_AA3G148800, AALP_AA4G262900, AALP_AA4G117500, AALP_AA6G243000, AALP_AA1G173200, AALP_AA4G257600, AALP_AA6G280200,
AALP_AA1G147200, AALP_AA7G123300, AALP_AA5G034000, AALP_AA2G251000, AALP_AA1G294200, AALP_AA6G261600, AALP_AA3G349300, AALP_AAs44053U000200, AALP_AA7G079400, AALP_AAs46448U000100, AALP_AA5G171900, AALP_AA6G222600, AALP_AA6G254700, AALP_AA3G248600, AALP_AA8G347400, AALP_AA2G160000, AALP_AA8G483900, AALP_AA6G262800, AALP_AA8G442900, AALP_AA4G014300, AALP_AA8G024300, AALP_AA5G224800, AALP_AA2G247900, AALP_AA5G142300, AALP_AA6G026200,
AALP_AA4G067600, AALP_AA8G324500, AALP_AA1G286700, AALP_AA2G013900, AALP_AA8G061100, AALP_AA6G091800, AALP_AA2G173300, AALP_AA2G187800, AALP_AA2G177300, AALP_AA1G335800, AALP_AA5G006900, AALP_AA1G247800, AALP_AA8G033100, AALP_AA8G175000, AALP_AA6G136200, AALP_AA2G135400, AALP_AA1G324900, AALP_AA1G041600, AALP_AA7G023500, AALP_AA1G101300, AALP_AA8G362700, AALP_AA3G007700, AALP_AA5G276300, AALP_AA3G329800, AALP_AA4G124200,
AALP_AA3G103900, AALP_AA8G371700, AALP_AA3G265300, AALP_AA7G202700, AALP_AA1G213100, AALP_AA2G104200, AALP_AAs44594U000200, AALP_AA2G069500, AALP_AA4G118700, AALP_AA3G130500, AALP_AA2G107400, AALP_AA8G138700, AALP_AA1G019100, AALP_AA6G261300, AALP_AA3G358600, AALP_AA7G035600, AALP_AA3G024000, AALP_AA3G275900, AALP_AA6G157200, AALP_AA3G054700, AALP_AAs59427U000200, AALP_AA1G012300, AALP_AAs59053U000100, AALP_AA2G101500, AALP_AA6G097400,
AALP_AA8G476100, AALP_AA2G119000, AALP_AA6G146500, AALP_AA7G133300, AALP_AA3G019200, AALP_AA3G185800, AALP_AA8G137900, AALP_AA7G188100, AALP_AA3G145900, AALP_AA8G031800, AALP_AA3G080900, AALP_AA8G455200, AALP_AA3G158600, AALP_AA3G144100, AALP_AA5G060500, AALP_AA7G047300, AALP_AA7G110000, AALP_AAs65234U000100, AALP_AA6G179600, AALP_AA6G235600, AALP_AAs67613U000200, AALP_AA5G169300, AALP_AA2G050800, AALP_AA2G104400, AALP_AA8G494200,
AALP_AA1G051700, AALP_AA5G049100, AALP_AA7G254400, AALP_AA3G268600, AALP_AA8G078900, AALP_AAs59668U000200, AALP_AA6G317300, AALP_AA7G240100, AALP_AA4G071300, AALP_AA8G484200, AALP_AA2G102200, AALP_AA1G153700, AALP_AA7G001700, AALP_AA5G087400, AALP_AA2G065500, AALP_AA3G343300, AALP_AA3G241900, AALP_AA3G258500, AALP_AAs72951U000400, SPL7, AALP_AA3G098800, AALP_AA7G158200, AALP_AA2G169300, AALP_AA7G158500, AALP_AA1G012400,
AALP_AA1G221200, AALP_AA6G147200, AALP_AA4G259500, AALP_AA3G312100, AALP_AA2G206300, AALP_AA6G093300, AALP_AA7G151400, AALP_AA5G022200, AALP_AA4G016100, AALP_AA1G145900, AALP_AA2G064100, AALP_AA1G159700, AALP_AA8G446200, AALP_AA3G086400, AALP_AA3G349700, AALP_AA8G136400, AALP_AA2G058600, AALP_AA8G351600, AALP_AA8G043800, AALP_AA7G054000, AALP_AAs51321U000900, AALP_AA3G068900, AALP_AA5G027400, AALP_AA7G176200, AALP_AA5G180800,
AALP_AA1G072300, AALP_AA5G156500, AALP_AA4G243500, AALP_AA1G317700, AALP_AA7G128300, AALP_AA8G331100, AALP_AA3G370800, AALP_AA8G197200, AALP_AA3G311300, AALP_AA5G212300, AALP_AA5G104300, AALP_AA5G006400, AALP_AA8G043500, AALP_AA1G270400, AALP_AA6G250000, AALP_AA6G119200, AALP_AA1G074400, AALP_AA6G263600, AALP_AA8G461500, AALP_AA2G178600, AALP_AA4G038200, AALP_AAs51353U000200, AALP_AA8G212500, AALP_AAs60744U000200, AALP_AA1G139800,
AALP_AA1G186600, AALP_AA3G122200, AALP_AA2G178500, AALP_AA4G060700, AALP_AA1G061800, AALP_AA8G242400, AALP_AA6G235100, AALP_AA3G324700, AALP_AA6G234600, AALP_AA7G170900, AALP_AA4G183900, AALP_AA4G140300, AALP_AA3G252400, AALP_AA1G188500, AALP_AA5G293300, AALP_AA6G163500, AALP_AA4G076800, AALP_AA8G314500, AALP_AA8G282300, AALP_AA2G160700, AALP_AA2G123300, AALP_AA6G326000, AALP_AA8G009100, AALP_AA2G064300, AALP_AA3G014200,
AALP_AA6G199000, AALP_AA7G124600, AALP_AA6G199200, AALP_AA3G021800, AALP_AA6G171000, AALP_AA6G097700, AALP_AA1G074300, AALP_AA4G191400, AALP_AAs49758U000300, AALP_AA2G004000, AALP_AA3G149100, AALP_AA6G308900, AALP_AA8G011000, AALP_AA6G344600, AALP_AA1G157700, AALP_AA4G145000, AALP_AAs74153U000300, AALP_AA8G004700, AALP_AA8G486100, AALP_AA8G386900, AALP_AA6G083300, AALP_AA7G081200, AALP_AA8G214900, AALP_AA5G160200, AALP_AAs59600U000200,
AALP_AA7G012400, AALP_AA1G111900, AALP_AA6G192600, AALP_AA4G148800, AALP_AA4G104900, AALP_AA2G007200, AALP_AA5G094900, AALP_AA1G005100, AALP_AA7G116200, AALP_AA5G005300, AALP_AA8G236100, AALP_AA8G294500, AALP_AA8G215700, AALP_AA6G295000, AALP_AA3G000200, AALP_AA7G003300, AALP_AA8G429800, AALP_AAs55560U000400, AALP_AA2G196000, AALP_AA4G116900, AALP_AA3G133900, AALP_AA5G076800, AALP_AA6G248300, AALP_AA4G050400, AALP_AA8G489000
